leucopelargonidin and leucocyanidin biosynthesis

Organism: Dioscorea rotundata
Source: DrotundataCyc enzyme list, placed on PMN pathways by enzyme name (computationally predicted pathway/genome database)

Reaction steps:
1. (+)-dihydrokaempferol + NADPH + dioxygen => (+)-taxifolin + NADP+ + H2O (EC 1.14.13.21; RXN-525)
   enzyme: flavonoid 3'-monooxygenase, encoded by DRNTG_10389, DRNTG_23385, DRNTG_20185, DRNTG_25495, DRNTG_25496, DRNTG_25497, DRNTG_25499, DRNTG_20752, DRNTG_25948, DRNTG_25949, DRNTG_25950, DRNTG_25951, DRNTG_21021, DRNTG_21979, DRNTG_22293, DRNTG_06391
2. (2S)-eriodictyol + dioxygen + 2-oxoglutarate => (+)-taxifolin + CO2 + succinate (EC 1.14.11.9; RXN-7775)
   no enzyme is linked to this step in the database
3. (+)-taxifolin + NADPH + 2 H+ => (2R,3S,4S)-leucocyanidin + NADP+ (EC 1.1.1.219; RXN-600)
   enzyme: dihydroflavonol 4-reductase, encoded by DRNTG_09833, DRNTG_09837, DRNTG_12306, DRNTG_12307, DRNTG_12308, DRNTG_13261, DRNTG_13436, DRNTG_25857, DRNTG_29719, DRNTG_29720, DRNTG_28823
   follows step 1
4. (+)-dihydrokaempferol + NADPH + H+ => (2R,3S,4S)-leucopelargonidin + NADP+ (EC 1.1.1.219; DIHYDROKAEMPFEROL-4-REDUCTASE-RXN)
   no enzyme is linked to this step in the database

Genes (27): DRNTG_10389, DRNTG_23385, DRNTG_20185, DRNTG_25495, DRNTG_25496, DRNTG_25497, DRNTG_25499, DRNTG_20752, DRNTG_25948, DRNTG_25949, DRNTG_25950, DRNTG_25951, DRNTG_21021, DRNTG_21979, DRNTG_22293, DRNTG_06391, DRNTG_09833, DRNTG_09837, DRNTG_12306, DRNTG_12307, DRNTG_12308, DRNTG_13261, DRNTG_13436, DRNTG_25857, DRNTG_29719, DRNTG_29720, DRNTG_28823

Identifier: PWY1F-823
Pathway class: Leucoanthocyanidin (flavan-3,4-diols) Biosynthesis
Linked pathways: proanthocyanidins biosynthesis from flavanols -> anthocyanin biosynthesis; (2R,3S,4S)-leucocyanidin -> proanthocyanidins biosynthesis from flavanols -> anthocyanin biosynthesis; (2R,3S,4S)-leucopelargonidin -> proanthocyanidins biosynthesis from flavanols -> anthocyanin biosynthesis; (+)-dihydrokaempferol -> flavonoid biosynthesis; (2S)-naringenin -> flavonoid biosynthesis
Evidence in the reference record: experimental
References: PMID 12828368, 12435592, 15720617, 11402179, 11287230, 10504566, 10536025, 8223617, 8685272, 11030432

Summary (from the reference record of this pathway):
General background: Leucoanthocyanidins such as leucopelargonidin and leucocyanidin are colorless intermediates in the biosynthetic course to build up the corresponding colored anthocyanins (anthocyanin biosynthesis) [PMID 12828368]. Leucoanthocyanidins are compounds at a branch-point embedded in that metabolic sequence. They either can be oxidized to form anthocyanins or can be reduced to serve as precursors for catechins and proanthocyanins (proanthocyanidins biosynthesis from flavanols) [PMID 12435592] [PMID 15720617]. As such leucoanthocyanidins represent an important regulatory point to feed a range of flavonoid subclasses of diverse biological properties [PMID 11402179]. Flavonoids are extensively modified by a number of reactions such as hydroxylation, methylation, glycosylation and acylation. The hydroxylation of the flavonoid B-ring at the 3',4' or 5' position leads to a variety of flavonoids contributing to different colors of flowers and seeds [PMID 11287230]. The monohydroxylated leucopelargonidin and the dihydroxylated leucocyanidin give rise to anthocyanins adding red/pink colors to a broad variety of plants, including Arabidopsis thaliana [PMID 10504566] [PMID 10536025]. About the pathway: Leucopelargonidin and leucocyanidin derive from dihydrokaempferol and dihydroquercetin, respectively which, in turn are either formed by a Fe2+/oxoglutarate-dependent hydroxylation of naringenin to generate dihydrokaempferol and eriodictyol to make dihydroquercetin [PMID 8223617] [PMID 8685272] or a cytochrome P450-dependent monooxygenase (flavonoid 3'hydroxylase) which hydroxylates dihydrokaempferol to form dihydroquercetin [PMID 11030432]. The discernible step in the biosynthetic route towards leucoanthocyanidins is the stereospecific reduction of (2R,3R)-dihydroflavonols carried out by dihydroflavonol 4-reductase. The enzyme exhibits a pronounced substrate specificity which determines a visible pattern of anthocyanins, catechins and proanthocyanidins indicative for certain species [PMID 12435592]. The lack of the B-ring modifying enzyme flavonoid 3',5'-hydroxylase catalyzing the formation of 3',4',5'-pentahydroxylated compounds and derivatives thereof (e.g. dihydromyricetin) in Arabidopsis [PMID 10536025] prevents the biosynthesis of the glucosylated anthocyanidins delphinidin, petunidin and malvidin, contributing to the blue/violet colors in plants (compare leucodelphinidin biosynthesis).
